# RNA biosynthesis > transcriptional regulation > transcriptional repression > LEUNIG-SEUSS repressor complex > component LUG/LUH

Organism: Schrenkiella parvula
Source: MapMan bin assignment (PLAZA 5.0)

Genes assigned to this bin (3):
- Sp4g15040
- Sp7g30330
- SpUn0199_0030

Identifier: 15.5.51.6.1
Parent bin: RNA biosynthesis > transcriptional regulation > transcriptional repression > LEUNIG-SEUSS repressor complex
